L-methionine biosynthesis via salvage pathway in Nocardia transvalensis

Class: Amino-acid biosynthesis. Proteins placed by automatic annotation (unreviewed entries).

Sub-pathway: S-methyl-5-thio-alpha-D-ribose 1-phosphate from S-methyl-5'-thioadenosine (phosphorylase route)
Step 1 of 1: S-methyl-5'-thioadenosine phosphorylase (EC 2.4.2.28). Genes: mtnP (BJY24_001686, A0A7W9PB34)
  S-methyl-5'-thioadenosine + phosphate = 5-(methylsulfanyl)-alpha-D-ribose 1-phosphate + adenine [RHEA:11852]

Sub-pathway: L-methionine from S-methyl-5-thio-alpha-D-ribose 1-phosphate
Step 1 of 6: S-methyl-5-thioribose-1-phosphate isomerase (EC 5.3.1.23). Genes: mtnA (BJY24_005845, A0A7W9PJM4)
  5-(methylsulfanyl)-alpha-D-ribose 1-phosphate = 5-(methylsulfanyl)-D-ribulose 1-phosphate [RHEA:19989]
Step 3 of 6: acireductone synthase (EC 3.1.3.77). Genes: mtnC (BJY24_005843, A0A7W9PIR9)
  5-methylsulfanyl-2,3-dioxopentyl phosphate + H2O = 1,2-dihydroxy-5-(methylsulfanyl)pent-1-en-3-one + phosphate [RHEA:21700]
Step 5 of 6: acireductone dioxygenase (Fe(2+)-requiring) (EC 1.13.11.54); acireductone dioxygenase (Ni(2+)-requiring) (EC 1.13.11.53). Genes: mtnD (BJY24_005844, A0A7W9PIY1)
  1,2-dihydroxy-5-(methylsulfanyl)pent-1-en-3-one + O2 = 4-methylsulfanyl-2-oxobutanoate + formate + 2 H(+) [RHEA:24504]
  1,2-dihydroxy-5-(methylsulfanyl)pent-1-en-3-one + O2 = 3-(methylsulfanyl)propanoate + CO + formate + 2 H(+) [RHEA:14161]
